Pathway: Lysine degradation - Aeromonas simiae
KEGG pathway asim00310
Organism: Aeromonas simiae (Prokaryotes > Bacteria > other Gammaproteobacteria > Aeromonas)
Projected from a reference pathway through KEGG orthologs, so not all of it need apply to this organism.
Class: Metabolism > Amino acid metabolism

## Reactions
- 5-Aminopentanoate <=> 5-Oxopentanoate. 5-Aminopentanoate + 2-Oxoglutarate <=> 5-Oxopentanoate + L-Glutamate (R02274, EC 2.6.1.48). Catalysed by 4-aminobutyrate aminotransferase / (S)-3-amino-2-methylpropionate transaminase / 5-aminovalerate transaminase: gabT (FE240_03980).
- 5-Oxopentanoate <=> Glutarate. 5-Oxopentanoate + NAD+ + H2O <=> Glutarate + NADH + H+ (R02401, EC 1.2.1.20). Catalysed by succinate-semialdehyde dehydrogenase / glutarate-semialdehyde dehydrogenase: FE240_03985.
- Crotonoyl-CoA => (S)-3-Hydroxybutanoyl-CoA. (S)-3-Hydroxybutanoyl-CoA <=> Crotonoyl-CoA + H2O (R03026, EC 4.2.1.17). Catalysed by 3-hydroxyacyl-CoA dehydrogenase / enoyl-CoA hydratase / 3-hydroxybutyryl-CoA epimerase: fadJ (FE240_07250); 3-hydroxyacyl-CoA dehydrogenase / enoyl-CoA hydratase / 3-hydroxybutyryl-CoA epimerase / enoyl-CoA isomerase: fadB (FE240_18435).
- (S)-3-Hydroxybutanoyl-CoA <=> Acetoacetyl-CoA. (S)-3-Hydroxybutanoyl-CoA + NAD+ <=> Acetoacetyl-CoA + NADH + H+ (R01975, EC 1.1.1.35). Catalysed by 3-hydroxyacyl-CoA dehydrogenase / enoyl-CoA hydratase / 3-hydroxybutyryl-CoA epimerase: fadJ; 3-hydroxyacyl-CoA dehydrogenase / enoyl-CoA hydratase / 3-hydroxybutyryl-CoA epimerase / enoyl-CoA isomerase: fadB.
- Acetoacetyl-CoA => Acetyl-CoA. 2 Acetyl-CoA <=> CoA + Acetoacetyl-CoA (R00238, EC 2.3.1.9). Catalysed by acetyl-CoA C-acetyltransferase: FE240_08445.
- L-Lysine <=> D-Lysine (R00460, EC 5.1.1.10). Catalysed by amino-acid racemase: FE240_03020; amino-acid racemase: alr (FE240_11355).
- (R)-2-Hydroxyglutarate <=> 2-Oxoglutarate (R13036, EC 1.1.-.-). Catalysed by (R)-2-hydroxyglutarate dehydrogenase: FE240_09665.
- [Dihydrolipoyllysine-residue succinyltransferase] S-glutaryldihydrolipoyllysine => Glutaryl-CoA. Glutaryl-CoA + Enzyme N6-(dihydrolipoyl)lysine <=> CoA + [Dihydrolipoyllysine-residue succinyltransferase] S-glutaryldihydrolipoyllysine (R02571, EC 2.3.1.61). Catalysed by 2-oxoglutarate dehydrogenase E2 component (dihydrolipoamide succinyltransferase): odhB (FE240_07090).
- Enzyme N6-(dihydrolipoyl)lysine => Enzyme N6-(lipoyl)lysine. Enzyme N6-(dihydrolipoyl)lysine + NAD+ <=> Enzyme N6-(lipoyl)lysine + NADH + H+ (R07618, EC 1.8.1.4). Catalysed by dihydrolipoyl dehydrogenase: lpdA (FE240_14110).
- L-Lysine => Cadaverine. L-Lysine <=> Cadaverine + CO2 (R00462, EC 4.1.1.18). Catalysed by lysine decarboxylase: cadA (FE240_11630).
